Glycerophospholipid metabolism - Trichophyton verrucosum
KEGG pathway tve00564
Organism: Trichophyton verrucosum (Eukaryotes > Fungi > Ascomycetes > Eurotiomycetes)
Projected from a reference pathway through KEGG orthologs, so not all of it need apply to this organism.
Class: Metabolism > Lipid metabolism

Phosphatidylcholine (PC) biosynthesis, PE => PC (module M00091, complete in this genome):
1) Phosphatidylethanolamine => Phosphatidyl-N-methylethanolamine. S-Adenosyl-L-methionine + Phosphatidylethanolamine <=> S-Adenosyl-L-homocysteine + Phosphatidyl-N-methylethanolamine (R02056, EC 2.1.1.17). Catalysed by phosphatidylethanolamine/phosphatidyl-N-methylethanolamine N-methyltransferase: TRV_04355; phosphatidylethanolamine N-methyltransferase: TRV_06368.
2) Phosphatidyl-N-methylethanolamine => Phosphatidyl-N-dimethylethanolamine. S-Adenosyl-L-methionine + Phosphatidyl-N-methylethanolamine <=> S-Adenosyl-L-homocysteine + Phosphatidyl-N-dimethylethanolamine (R03424, EC 2.1.1.71). Catalysed by phosphatidylethanolamine/phosphatidyl-N-methylethanolamine N-methyltransferase: TRV_04355.
3) Phosphatidyl-N-dimethylethanolamine => Phosphatidylcholine. S-Adenosyl-L-methionine + Phosphatidyl-N-dimethylethanolamine <=> S-Adenosyl-L-homocysteine + Phosphatidylcholine (R01320, EC 2.1.1.71). Catalysed by phosphatidylethanolamine/phosphatidyl-N-methylethanolamine N-methyltransferase: TRV_04355.

Phosphatidylethanolamine (PE) biosynthesis, ethanolamine => PE (module M00092, complete in this genome):
1) Ethanolamine => Ethanolamine phosphate. ATP + Ethanolamine <=> ADP + Ethanolamine phosphate (R01468, EC 2.7.1.82). Catalysed by ethanolamine kinase: TRV_01883.
2) Ethanolamine phosphate => CDP-ethanolamine. CTP + Ethanolamine phosphate <=> Diphosphate + CDP-ethanolamine (R02038, EC 2.7.7.14). Catalysed by ethanolamine-phosphate cytidylyltransferase: TRV_03062.
3) CDP-ethanolamine => Phosphatidylethanolamine. CDP-ethanolamine + 1,2-Diacyl-sn-glycerol <=> CMP + Phosphatidylethanolamine (R02057, EC 2.7.8.1). Catalysed by ethanolaminephosphotransferase: TRV_03972, TRV_04174.

Phosphatidylethanolamine (PE) biosynthesis, PA => PS => PE (module M00093, complete in this genome):
1) Phosphatidate => CDP-diacylglycerol. CTP + Phosphatidate <=> Diphosphate + CDP-diacylglycerol (R01799, EC 2.7.7.41). Catalysed by phosphatidate cytidylyltransferase: TRV_06025.
2) CDP-diacylglycerol => Phosphatidylserine. CDP-diacylglycerol + L-Serine <=> CMP + Phosphatidylserine (R01800, EC 2.7.8.8). Catalysed by CDP-diacylglycerol---serine O-phosphatidyltransferase: TRV_06124.
3) Phosphatidylserine => Phosphatidylethanolamine. Phosphatidylserine <=> Phosphatidylethanolamine + CO2 (R02055, EC 4.1.1.65). Catalysed by phosphatidylserine decarboxylase: TRV_01499, TRV_04729.

Phosphatidylcholine (PC) biosynthesis, choline => PC (module M00090, partly present):
1) Choline => Choline phosphate. ATP + Choline <=> ADP + Choline phosphate (R01021, EC 2.7.1.32). Catalysed by choline kinase: TRV_01505.
2) Choline phosphate => CDP-choline. CTP + Choline phosphate <=> Diphosphate + CDP-choline (R01890, EC 2.7.7.15). Catalysed by choline-phosphate cytidylyltransferase: TRV_04328.
3) CDP-choline => Phosphatidylcholine. Reaction R01321. No gene is listed for this step.

Further reactions:
* Phosphatidylcholine => Phosphatidate. Phosphatidylcholine + H2O <=> Phosphatidate + Choline (R01310, EC 3.1.4.4). Catalysed by phospholipase D1/2: TRV_02472, TRV_06943.
* Phosphatidate => 1,2-Diacyl-sn-glycerol. Phosphatidate + H2O <=> 1,2-Diacyl-sn-glycerol + Orthophosphate (R02239, EC 3.1.3.4). Catalysed by phosphatidate phosphatase LPIN: TRV_02756; diacylglycerol diphosphate phosphatase / phosphatidate phosphatase: TRV_04185, TRV_04386.
* 1,2-Diacyl-sn-glycerol => Phosphatidate. CTP + 1,2-Diacyl-sn-glycerol <=> CDP + Phosphatidate (R09944, EC 2.7.1.174). Catalysed by diacylglycerol kinase (CTP): TRV_01710.
* Phosphatidylcholine => 1-Acyl-sn-glycero-3-phosphocholine. Phosphatidylcholine + H2O <=> 1-Acyl-sn-glycero-3-phosphocholine + Fatty acid (R01315, EC 3.1.1.4). Catalysed by cytosolic phospholipase A2: TRV_05103.
* 1-Acyl-sn-glycero-3-phosphocholine => Phosphatidylcholine. Acyl-CoA + 1-Acyl-sn-glycero-3-phosphocholine <=> CoA + Phosphatidylcholine (R01318, EC 2.3.1.23). Catalysed by lysophospholipid acyltransferase: TRV_03899.
* 1-Acyl-sn-glycero-3-phosphocholine => sn-Glycero-3-phosphocholine. 1-Acyl-sn-glycero-3-phosphocholine + H2O <=> sn-Glycero-3-phosphocholine + Fatty acid (R02746, EC 3.1.1.5). Catalysed by lysophospholipid hydrolase: TRV_06358.
* sn-Glycero-3-phosphocholine => sn-Glycerol 3-phosphate + Choline. sn-Glycero-3-phosphocholine + H2O <=> Choline + sn-Glycerol 3-phosphate (R01030, EC 3.1.4.46). Catalysed by glycerophosphoryl diester phosphodiesterase: TRV_06029; glycerophosphodiester phosphodiesterase: TRV_05822, TRV_06408.
* sn-Glycerol 3-phosphate <=> Glycerone phosphate. sn-Glycerol 3-phosphate + NAD+ <=> Glycerone phosphate + NADH + H+ (R00842, EC 1.1.1.8). Catalysed by glycerol-3-phosphate dehydrogenase (NAD+): TRV_07706.
* 1-Acyl-sn-glycerol 3-phosphate => Phosphatidate. Phosphatidate + CoA <=> 1-Acyl-sn-glycerol 3-phosphate + Acyl-CoA (R02241, EC 2.3.1.51). Catalysed by lysophosphatidate acyltransferase: TRV_05343; lysophospholipid acyltransferase: TRV_03899.
* sn-Glycerol 3-phosphate <=> Glycerone phosphate. sn-Glycerol 3-phosphate + FAD <=> Glycerone phosphate + FADH2 (R00848, EC 1.1.5.3). Catalysed by glycerol-3-phosphate dehydrogenase: TRV_05774.
* sn-Glycerol 3-phosphate => 1-Acyl-sn-glycerol 3-phosphate. sn-Glycerol 3-phosphate + Acyl-CoA <=> 1-Acyl-sn-glycerol 3-phosphate + CoA (R00851, EC 2.3.1.15). Catalysed by glycerol-3-phosphate O-acyltransferase / dihydroxyacetone phosphate acyltransferase: TRV_04690.
* 2-Acyl-sn-glycero-3-phosphocholine => sn-Glycero-3-phosphocholine. 2-Acyl-sn-glycero-3-phosphocholine + H2O <=> sn-Glycero-3-phosphocholine + Fatty acid (R02747, EC 3.1.1.5). Catalysed by lysophospholipid hydrolase: TRV_06358.
* Phosphatidylethanolamine => Phosphatidate. Phosphatidylethanolamine + H2O <=> Ethanolamine + Phosphatidate (R02051, EC 3.1.4.4). Catalysed by phospholipase D1/2: TRV_02472, TRV_06943.
* Phosphatidylethanolamine => 1-Acyl-sn-glycero-3-phosphoethanolamine. Phosphatidylethanolamine + H2O <=> 1-Acyl-sn-glycero-3-phosphoethanolamine + Fatty acid (R02053, EC 3.1.1.4). Catalysed by cytosolic phospholipase A2: TRV_05103.
* 1-Acyl-sn-glycero-3-phosphoethanolamine => sn-Glycero-3-phosphoethanolamine. 1-Acyl-sn-glycero-3-phosphoethanolamine + H2O <=> Fatty acid + sn-Glycero-3-phosphoethanolamine (R03416, EC 3.1.1.5). Catalysed by lysophospholipid hydrolase: TRV_06358.
* sn-Glycero-3-phosphoethanolamine => Ethanolamine + sn-Glycerol 3-phosphate. sn-Glycero-3-phosphoethanolamine + H2O <=> Ethanolamine + sn-Glycerol 3-phosphate (R01470, EC 3.1.4.46). Catalysed by glycerophosphoryl diester phosphodiesterase: TRV_06029; glycerophosphodiester phosphodiesterase: TRV_05822, TRV_06408.
* 1-Acyl-sn-glycero-3-phosphoethanolamine => Phosphatidylethanolamine. Phosphatidylethanolamine + CoA <=> 1-Acyl-sn-glycero-3-phosphoethanolamine + Acyl-CoA (R04480, EC 2.3.1.23). Catalysed by lysophospholipid acyltransferase: TRV_03899.
* 2-Acyl-sn-glycero-3-phosphoethanolamine => sn-Glycero-3-phosphoethanolamine. 2-Acyl-sn-glycero-3-phosphoethanolamine + H2O <=> Fatty acid + sn-Glycero-3-phosphoethanolamine (R03417, EC 3.1.1.5). Catalysed by lysophospholipid hydrolase: TRV_06358.
* CDP-diacylglycerol => Phosphatidylglycerophosphate. CDP-diacylglycerol + sn-Glycerol 3-phosphate <=> CMP + Phosphatidylglycerophosphate (R01801, EC 2.7.8.5). Catalysed by CDP-diacylglycerol---glycerol-3-phosphate 3-phosphatidyltransferase: TRV_04882.
* Phosphatidylglycerophosphate => Phosphatidylglycerol. Phosphatidylglycerophosphate + H2O <=> Phosphatidylglycerol + Orthophosphate (R02029, EC 3.1.3.27). Catalysed by phosphatidylglycerophosphatase: TRV_05559.
* CDP-diacylglycerol + Phosphatidylglycerol => Cardiolipin. Phosphatidylglycerol + CDP-diacylglycerol <=> Cardiolipin + CMP (R02030, EC 2.7.8.41). Catalysed by cardiolipin synthase (CMP-forming): TRV_03902.
* Cardiolipin => Monolysocardiolipin. Cardiolipin + H2O <=> Monolysocardiolipin + Fatty acid (R09038, EC 3.1.1.-). Catalysed by cardiolipin-specific phospholipase: TRV_03146.
* Monolysocardiolipin => Cardiolipin. Acyl-CoA + Monolysocardiolipin <=> CoA + Cardiolipin (R09037, EC 2.3.1.-). Catalysed by monolysocardiolipin acyltransferase: TRV_07628.
* CDP-diacylglycerol => 1-Phosphatidyl-D-myo-inositol. CDP-diacylglycerol + myo-Inositol <=> CMP + 1-Phosphatidyl-D-myo-inositol (R01802, EC 2.7.8.11). Catalysed by CDP-diacylglycerol--inositol 3-phosphatidyltransferase: TRV_02075.
* 1-Acylglycerophosphoinositol => 1-Phosphatidyl-D-myo-inositol. Acyl-CoA + 1-Acylglycerophosphoinositol <=> CoA + 1-Phosphatidyl-D-myo-inositol (R09034, EC 2.3.1.-). Catalysed by lysophospholipid acyltransferase: TRV_03899.
* 1-Acyl-sn-glycero-3-phosphoserine => Phosphatidylserine. Acyl-CoA + 1-Acyl-sn-glycero-3-phosphoserine <=> CoA + Phosphatidylserine (R09035, EC 2.3.1.-). Catalysed by lysophospholipid acyltransferase: TRV_03899.
* 1-Acyl-sn-glycero-3-phosphoglycerol => Phosphatidylglycerol. Acyl-CoA + 1-Acyl-sn-glycero-3-phosphoglycerol <=> CoA + Phosphatidylglycerol (R09036, EC 2.3.1.-). Catalysed by lysophospholipid acyltransferase: TRV_03899.

Other genes on the map:
* TRV_00119: lysophospholipase Plb2 [K13333; EC 3.1.1.5]

Modules complete in this genome:
* Phosphatidylcholine (PC) biosynthesis, PE => PC (M00091)
* Phosphatidylethanolamine (PE) biosynthesis, ethanolamine => PE (M00092)
* Phosphatidylethanolamine (PE) biosynthesis, PA => PS => PE (M00093)
